Peptidoglycan biosynthesis in unclassified Ruminococcus (metagenomic species pangenome msp_1985)
Subsystem of Gut microbiome atlas model msp_1985, a genome-scale metabolic model of unclassified Ruminococcus (metagenomic species pangenome msp_1985). It holds 10 reactions.
The model file names no subsystems; reactions are grouped by the subsystem or pathway that their identifiers have in BiGG, VMH, KEGG or MetaCyc, so a group may be only a fragment of its pathway.

reaction | equation | compartment | EC | gene rule | PMID
rxn03140: UDP-N-acetylmuramoyl-L-alanyl-D-glutamyl-L-lysine:alanyl-D-alanine | ATP + Ala-Ala + UDP-N-acetylmuramoyl-L-alanyl-D-glutamyl-L-lysine → ADP + Phosphate + H+ + UDP-N-acetylmuramoyl-L-alanyl-D-glutamyl-L-lysyl-D-alanyl-D-alanine | cytosol | 6.3.2.10 | - | -
rxn03141: UDP-N-acetylmuramoyl-L-alanyl-D-glutamyl-L-lysine:alanyl-D-alanine | ATP + Ala-Ala + UDP-N-acetylmuramoyl-L-alanyl-gamma-D-glutamyl-L-lysine → ADP + Phosphate + H+ + UDPMurAc(oyl-L-Ala-D-gamma-Glu-L-Lys-D-Ala-D-Ala) | cytosol | 6.3.2.10 | - | -
rxn03903: UDPMurAc(oyl-L-Ala-D-gamma-Glu-L-Lys-D-Ala-D-Ala):undecaprenyl- | Undecaprenylphosphate + UDPMurAc(oyl-L-Ala-D-gamma-Glu-L-Lys-D-Ala-D-Ala) ⇌ UMP + MurAc(oyl-L-Ala-D-gamma-Glu-L-Lys-D-Ala-D-Ala)-diphospho- undecaprenol | cytosol | 2.7.8.13 | - | -
rxn03904: UDPMurAc(oyl-L-Ala-D-gamma-Glu-L-Lys-D-Ala-D-Ala):undecaprenyl- | Undecaprenylphosphate + UDP-N-acetylmuramoyl-L-alanyl-D-glutamyl-6-carboxy-L-lysyl-D-alanyl- D-alanine ⇌ UMP + Undecaprenyl-diphospho-N-acetylmuramoyl-L-alanyl-D-glutamyl-meso-2-6-diaminopimeloyl-D-alanyl-D-alanine | cytosol | 2.7.8.13 | - | -
rxn03408: UDP-N-acetylglucosamine-N-acetylmuramyl-(pentapeptide)pyrophosphoryl-undecaprenol N-acetylglucosamine transferase | UDP-N-acetylglucosamine + Undecaprenyl-diphospho-N-acetylmuramoyl-L-alanyl-D-glutamyl-meso-2-6-diaminopimeloyl-D-alanyl-D-alanine ⇌ UDP + Undecaprenyl-diphospho-N-acetylmuramoyl--N-acetylglucosamine-L-ala-D-glu-meso-2-6-diaminopimeloyl-D-ala-D-ala | cytosol | 2.4.1.227 | - | -
rxn03933: UDP-N-acetylglucosamine-N-acetylmuramyl-(pentapeptide)pyrophosphoryl-undecaprenol N-acetylglucosamine transferase | UDP-N-acetylglucosamine + MurAc(oyl-L-Ala-D-gamma-Glu-L-Lys-D-Ala-D-Ala)-diphospho- undecaprenol ⇌ UDP + Undecaprenyl-diphospho-N-acetylmuramoyl-(N-acetylglucosamine)-L-alanyl-gamma-D-glutamyl-L-lysyl-D-alanyl-D-alanine | cytosol | 2.4.1.227 | - | -
rxn03407: Undecaprenyl-diphospho-N-acetylmuramoyl-(N-acetylglucosamine)- | ATP + NH3 + Undecaprenyl-diphospho-N-acetylmuramoyl-(N-acetylglucosamine)-L-alanyl-gamma-D-glutamyl-L-lysyl-D-alanyl-D-alanine → ADP + Phosphate + H+ + Undecaprenyl-diphospho-N-acetylmuramoyl-(N-acetylglucosamine)-L-alanyl-D-isoglutaminyl-L-lysyl-D-alanyl-D-alanine | cytosol | 6.3.1.2 | - | -
rxn14297: glycyl-tRNA:undecaprenyl-diphospho-N-acetylmuramoyl-(N-acetylglucosamine)-L-alanyl-D-isoglutaminyl-L-lysyl-D-alanyl-D-alanine N6-glycyltransferase | Undecaprenyl-diphospho-N-acetylmuramoyl-(N-acetylglucosamine)-L-alanyl-D-isoglutaminyl-L-lysyl-D-alanyl-D-alanine + Glycyl-tRNA(Gly) ⇌ tRNA(Gly) + Und-PP-MurNAc-(GlcNAc)-L-Ala-D-isoglutaminyl-L-Lys-(Gly)-D-Ala-D-Ala | cytosol | 2.3.2.- | - | -
rxn13996: L-alanyl-tRNA:undecaprenyl-diphospho-N-acetylmuramoyl-(N-acetylglucosamine)-L-alanyl-gamma-D-glutamyl-L-lysyl-D-alanyl-D-alanine N6-alanyltransferase | Undecaprenyl-diphospho-N-acetylmuramoyl-(N-acetylglucosamine)-L-alanyl-gamma-D-glutamyl-L-lysyl-D-alanyl-D-alanine + L-Alanyl-tRNA ⇌ tRNA(Ala) + Undecaprenyl-diphospho-N-acetylmuramoyl-(N-acetylglucosamine)-L-alanyl-gamma-D-glutamyl-L-lysyl-(L-alanyl)-D-alanyl-D-alanine | cytosol | 2.3.2.10 | - | -
rxn03901: Undecaprenyl-diphosphate phosphohydrolase | H2O + Bactoprenyl diphosphate → Phosphate + H+ + Undecaprenylphosphate | cytosol | 3.6.1.27 | - | -